Pathway: Quorum sensing - Clostridium caseinilyticum
KEGG pathway ccak02024
Organism: Clostridium caseinilyticum (Prokaryotes > Bacteria > Clostridia > Clostridium)
The steps and any description are KEGG's general ones. This genome's genes are matched to them by orthology.
Only part of this genome's gene assignments is listed here.
Class: Cellular Processes > Cellular community - prokaryotes

Quorum sensing (QS) is a regulatory system that allows bacteria to share information about cell density and adjust gene expression accordingly. All QS bacteria produce and release chemical signal molecules called autoinducers (AIs) that increase in concentration as a function of cell density. The most commonly studied AIs belong to one of the following three categories: acylated homoserine lactones, also referred to as AI-1, used by Gram-negative bacteria; peptide signals, used by Gram-positive bacteria; and AI-2, used by both Gram-negative and Gram-positive bacteria. QS can be divided into at least 4 steps: production of AIs by the bacterial cell; release of AIs, either actively or passively, into the surrounding environment; recognition of AIs by specific receptors; and leading to changes in gene regulation once they exceed a threshold concentration. The processes controlled by QS include virulence, competence, conjugation, antibiotic production, motility, sporulation, and biofilm formation.

Genes
ACFLKC_02120: branched-chain amino acid ABC transporter permease [K01998]
secA (ACFLKC_00695): preprotein translocase subunit SecA [K03070; EC 7.4.2.8]
secE (ACFLKC_16875): preprotein translocase subunit SecE [K03073]
secG (ACFLKC_01120): preprotein translocase subunit SecG [K03075]
secY (ACFLKC_16705): preprotein translocase subunit SecY [K03076]
ffh (ACFLKC_11010): signal recognition particle subunit SRP54 [K03106; EC 3.6.5.4]
ftsY (ACFLKC_11020): fused signal recognition particle receptor [K03110]
yajC (ACFLKC_14465): preprotein translocase subunit YajC [K03210]
hfq (ACFLKC_07675): host factor-I protein [K03666]
spo0A (ACFLKC_08240): two-component system, response regulator, stage 0 sporulation protein A [K07699]
ribD (ACFLKC_13015): diaminohydroxyphosphoribosylaminopyrimidine deaminase / 5-amino-6-(5-phosphoribosylamino)uracil reductase [K11752; EC 3.5.4.26, 1.1.1.193]
ACFLKC_15545: ABC transporter substrate-binding protein [K15580]
ACFLKC_15025: peptidase domain-containing ABC transporter [K20344]
